KBase model GCF_000230715.2: Transport, extracellular
Organism: Natronobacterium gregoryi SP2
3 reactions and 2 genes.
The model file names no subsystems; reactions are grouped by the subsystem or pathway that their identifiers have in BiGG, VMH, KEGG or MetaCyc, so a group may be only a fragment of its pathway.

1. L-lactate reversible transport via proton symport
   H+ [extracellular space] + L-Lactate [extracellular space] <-> H+ [cytosol] + L-Lactate [cytosol]
   Genes: NATGR_RS17165

2. phosphate transport in/out via three Na+ symporter, EC 2.A.58.-.-
   Phosphate [extracellular space] + 3 Na+ [extracellular space] <-> Phosphate [cytosol] + 3 Na+ [cytosol]
   Genes: NATGR_RS08365

3. calcium transport in/out via proton antiporter, EC 2.A.19.-.-
   Ca2+ [extracellular space] + H+ [cytosol] -> Ca2+ [cytosol] + H+ [extracellular space]